Organism: Lupinus albus
Source: MapMan bin assignment (PLAZA 5.0)

Genes assigned to this bin (4):
Lalb_Chr23g0277031 Lalb_Chr11g0075031 Lalb_Chr04g0250461 Lalb_Chr08g0231571

MapMan bin: Protein translocation > mitochondrion > outer mitochondrion membrane SAM insertion system > component SAM/Tob55
Identifier: 23.2.2.1
Parent bin: Protein translocation > mitochondrion > outer mitochondrion membrane SAM insertion system
